Organism: Pisum sativum
Source: MapMan bin assignment (PLAZA 5.0)

Catalytic component NAA20 (1):
Psat3g003080

Auxiliary component NAA25 (1):
Psat5g154480

MapMan bin: Protein modification > acetylation > NatB N-terminal acetylase complex
Identifier: 18.2.2
Parent bin: Protein modification > acetylation
Child terms with annotated genes: Protein modification > acetylation > NatB N-terminal acetylase complex > catalytic component NAA20 (1); Protein modification > acetylation > NatB N-terminal acetylase complex > auxiliary component NAA25 (1)
